Organism: Oxynema aestuarii AP17. Proteins placed by automatic annotation (unreviewed entries).

Sub-pathway: 7,8-dihydroneopterin triphosphate from GTP
Step 1 of 1: GTP cyclohydrolase I (EC 3.5.4.16). Genes: folE (HCG48_05080, A0A6H1TTU1), folE (HCG48_15910, A0A6H1TZ53)
  GTP + H2O = 7,8-dihydroneopterin 3'-triphosphate + formate + H(+) [RHEA:17473]

Pathway: 7,8-dihydroneopterin triphosphate biosynthesis (cofactor biosynthesis) in Oxynema aestuarii AP17.
